TRNA-queuosine biosynthesis in Microvirga tunisiensis

Class: tRNA modification. Proteins placed by automatic annotation (unreviewed entries).

Member: preQ1 synthase (EC 1.7.1.13). Genes: queF (FS320_26025, A0A5N7MNA3)
  7-aminomethyl-7-carbaguanine + 2 NADP(+) = 7-cyano-7-carbaguanine + 2 NADPH + 3 H(+) [RHEA:13409]
Member: tRNA-guanosine(34) preQ1 transglycosylase (EC 2.4.2.29). Genes: tgt (FS320_33650, A0A5N7MSN4)
  7-aminomethyl-7-carbaguanine + guanosine(34) in tRNA = 7-aminomethyl-7-carbaguanosine(34) in tRNA + guanine [RHEA:24104]
Member: S-adenosylmethionine:tRNA ribosyltransferase-isomerase (EC 2.4.99.17). Genes: queA (FS320_33655, A0A5N7MTT1)
  7-aminomethyl-7-carbaguanosine(34) in tRNA + S-adenosyl-L-methionine = epoxyqueuosine(34) in tRNA + adenine + L-methionine + 2 H(+) [RHEA:32155]
Member: epoxyqueuosine reductase (EC 1.17.99.6). Genes: queG (FS320_08950, A0A5N7MF58)
  epoxyqueuosine(34) in tRNA + AH2 = queuosine(34) in tRNA + A + H2O [RHEA:32159]
